AGORA2 Intestinimonas butyriciproducens SRB 521 5 I: Pyruvate metabolism
Organism: Intestinimonas butyriciproducens SRB 521 5 I
14 reactions and 22 genes.
Reactions are grouped by the subsystem they have in other AGORA2 strains.

1. aldehyde dehydrogenase (aminoacetaldehyde, nad[c]), EC 1.2.1.3
   Aminoacetaldehyde + Water + Nicotinamide adenine dinucleotide <-> Glycine + 2 proton + Nicotinamide adenine dinucleotide - reduced  (cytoplasm)
   Genes: Intestinimonas_butyriciproducens_SRB_521_5_I__.RAST.CDS.2870

2. acetaldehyde dehydrogenase (acetylating), EC 1.2.1.10
   Acetaldehyde + Coenzyme A + Nicotinamide adenine dinucleotide <-> Acetyl-CoA + proton + Nicotinamide adenine dinucleotide - reduced  (cytoplasm)
   Genes: Intestinimonas_butyriciproducens_SRB_521_5_I__.RAST.CDS.931 or Intestinimonas_butyriciproducens_SRB_521_5_I__.RAST.CDS.2751 or Intestinimonas_butyriciproducens_SRB_521_5_I__.RAST.CDS.2746

3. Acetyl-CoA:carbon-dioxide ligase (ADP-forming), EC 6.4.1.2
   Acetyl-CoA + Carboxybiotin-carboxyl-carrier protein -> Holocarboxylase (biotin covalent bound to Lys residue of apoC) + Malonyl-CoA  (cytoplasm)
   Genes: Intestinimonas_butyriciproducens_SRB_521_5_I__.RAST.CDS.672 and Intestinimonas_butyriciproducens_SRB_521_5_I__.RAST.CDS.672

4. Pyruvate-flavodoxin oxidoreductase (EC 1.2.7.-), EC 1.2.7.1
   Acetyl-CoA + Carbon dioxide + Reduced ferredoxin <-> Coenzyme A + Oxidized ferredoxin + proton + Pyruvate  (cytoplasm)
   Genes: Intestinimonas_butyriciproducens_SRB_521_5_I__.RAST.CDS.227 or Intestinimonas_butyriciproducens_SRB_521_5_I__.RAST.CDS.224 or Intestinimonas_butyriciproducens_SRB_521_5_I__.RAST.CDS.225 or Intestinimonas_butyriciproducens_SRB_521_5_I__.RAST.CDS.226 or Intestinimonas_butyriciproducens_SRB_521_5_I__.RAST.CDS.239

5. phosphotransacetylase, EC 2.3.1.8
   Acetyl-CoA + hydrogenphosphate <-> Acetyl phosphate + Coenzyme A  (cytoplasm)
   Genes: Intestinimonas_butyriciproducens_SRB_521_5_I__.RAST.CDS.134 or Intestinimonas_butyriciproducens_SRB_521_5_I__.RAST.CDS.3294

6. acetate kinase, EC 2.7.2.1
   Acetate + ATP <-> Acetyl phosphate + ADP  (cytoplasm)
   Genes: Intestinimonas_butyriciproducens_SRB_521_5_I__.RAST.CDS.2261

7. alcohol dehydrogenase (glycerol), EC 1.1.1.1
   D-Glyceraldehyde + proton + Nicotinamide adenine dinucleotide - reduced <-> Glycerol + Nicotinamide adenine dinucleotide  (cytoplasm)
   Genes: Intestinimonas_butyriciproducens_SRB_521_5_I__.RAST.CDS.2751 or Intestinimonas_butyriciproducens_SRB_521_5_I__.RAST.CDS.921

8. alcohol dehydrogenase (butanol), EC 1.1.1.-
   butanol + Nicotinamide adenine dinucleotide <-> Butanal + proton + Nicotinamide adenine dinucleotide - reduced  (cytoplasm)
   Genes: (Intestinimonas_butyriciproducens_SRB_521_5_I__.RAST.CDS.1998 or Intestinimonas_butyriciproducens_SRB_521_5_I__.RAST.CDS.599) and unknown gene

9. Dihydroxyacetone phosphotransferase, EC 2.7.1.121
   glycerone + Phosphoenolpyruvate -> Dihydroxyacetone phosphate + Pyruvate  (cytoplasm)
   Genes: Intestinimonas_butyriciproducens_SRB_521_5_I__.RAST.CDS.362

10. Methylglyoxal Synthase, EC 4.2.3.3
   Dihydroxyacetone phosphate -> methylglyoxal + hydrogenphosphate  (cytoplasm)
   Genes: Intestinimonas_butyriciproducens_SRB_521_5_I__.RAST.CDS.3353

11. Lactoylglutathione Lyase, EC 4.4.1.5
   Reduced glutathione + methylglyoxal -> (R)-S-lactoylglutathionate(1-)  (cytoplasm)
   Genes: Intestinimonas_butyriciproducens_SRB_521_5_I__.RAST.CDS.2480

12. Hydroxyacylglutathione Hydrolase, EC 3.1.2.6
   Water + (R)-S-lactoylglutathionate(1-) -> Reduced glutathione + proton + D-lactate  (cytoplasm)
   Genes: Intestinimonas_butyriciproducens_SRB_521_5_I__.RAST.CDS.84

13. Lactaldehyde Dehydrogenase, EC 1.2.1.22
   Water + (S)-lactaldehyde + Nicotinamide adenine dinucleotide -> 2 proton + L-lactate + Nicotinamide adenine dinucleotide - reduced  (cytoplasm)
   Genes: Intestinimonas_butyriciproducens_SRB_521_5_I__.RAST.CDS.1020

14. Malic Enzyme (NADP), EC 1.1.1.40
   L-malate + Nicotinamide adenine dinucleotide phosphate -> Carbon dioxide + Nicotinamide adenine dinucleotide phosphate - reduced + Pyruvate  (cytoplasm)
   Genes: Intestinimonas_butyriciproducens_SRB_521_5_I__.RAST.CDS.775